NAD(+) biosynthesis in Pelagimonas varians

Class: Cofactor biosynthesis. Proteins placed by automatic annotation (unreviewed entries).

Sub-pathway: iminoaspartate from L-aspartate (dehydrogenase route)
Step 1 of 1: aspartate dehydrogenase (EC 1.4.1.21). Genes: nadX (PEV8663_02922, A0A238KPC5)
  L-aspartate + NADP(+) + H2O = oxaloacetate + NH4(+) + NADPH + H(+) [RHEA:11784]
  L-aspartate + NAD(+) + H2O = oxaloacetate + NH4(+) + NADH + H(+) [RHEA:11788]

Sub-pathway: nicotinate D-ribonucleotide from nicotinate
Step 1 of 1: nicotinate phosphoribosyltransferase (EC 6.3.4.21). Genes: pncB (PEV8663_02474, A0A238KJ24)
  5-phospho-alpha-D-ribose 1-diphosphate + nicotinate + ATP + H2O = nicotinate beta-D-ribonucleotide + ADP + phosphate + diphosphate [RHEA:36163]

Sub-pathway: deamido-NAD(+) from nicotinate D-ribonucleotide
Step 1 of 1: nicotinate-nucleotide adenylyltransferase (EC 2.7.7.18). Genes: nadD (PEV8663_01137, A0A238K3Y0)
  nicotinate beta-D-ribonucleotide + ATP + H(+) = deamido-NAD(+) + diphosphate [RHEA:22860]

Sub-pathway: NAD(+) from deamido-NAD(+) (L-Gln route)
Step 1 of 1: NAD(+) synthase (glutamine-hydrolyzing) (EC 6.3.5.1). Genes: nadE (PEV8663_01701, A0A238KB67)
  deamido-NAD(+) + L-glutamine + ATP + H2O = L-glutamate + AMP + diphosphate + NAD(+) + H(+) [RHEA:24384]

Sub-pathway: quinolinate from L-kynurenine
Step 2 of 3: kynureninase (EC 3.7.1.3). Genes: kynU (PEV8663_02344, A0A238KGH9)
  L-kynurenine + H2O = anthranilate + L-alanine + H(+) [RHEA:16813]
  3-hydroxy-L-kynurenine + H2O = 3-hydroxyanthranilate + L-alanine + H(+) [RHEA:25143]
